Organism: Escherichia coli str. K-12 substr. MG1655
Category: Metabolite Pathway / Metabolic

Reactions among these elements:
1. Malonyl-CoA + a holo-[acyl-carrier protein]  => Coenzyme A + a malonyl-[acp]; catalyst: malonyl-CoA-ACP transacylase (fabD)
2. a malonyl-[acp] + Hydrogen Ion + Acetyl-CoA => Carbon dioxide + Coenzyme A + acetoacetyl-[acp] ; catalyst: KASIII (fabH)
3. 2,3,4-saturated fatty acyl-[acp]  + a malonyl-[acp] + Hydrogen Ion => Carbon dioxide + a holo-[acyl-carrier protein] + 3-Oxoacyl-[acyl-carrier protein]; catalyst: KASI (fabB), KASII (fabF)
4. 3-Oxoacyl-[acyl-carrier protein] + Hydrogen Ion + NADPH => NADP + (3R)-3-Hydroxyacyl-[acyl-carrier protein] ; catalyst: 3-oxoacyl-[acyl-carrier-protein] reductase (fabG)
5. (3R)-3-Hydroxyacyl-[acyl-carrier protein]  => Water +  trans-2-enoyl-[acyl-carrier protein]; catalyst: 3-hydroxyacyl-[acyl-carrier-protein] dehydratase (fabZ), 3-hydroxydecanoyl-[acp] dehydrase (fabA)
6.  trans-2-enoyl-[acyl-carrier protein] + Hydrogen Ion + NADH => NAD + 2,3,4-saturated fatty acyl-[acp] ; catalyst: enoyl-[acyl-carrier-protein] reductase(NAD) (fabI)
7.  trans-2-enoyl-[acyl-carrier protein] + Hydrogen Ion + NADPH => NADP + 2,3,4-saturated fatty acyl-[acp] ; catalyst: enoyl-[acyl-carrier-protein] reductase (NADPH, Si-specific) (fabI)
8. 3-Oxoacyl-[acyl-carrier protein] + NADPH + Hydrogen Ion => (3R)-3-Hydroxyacyl-[acyl-carrier protein]  + NADPH; catalyst: 3-oxoacyl-[acyl-carrier-protein] reductase
9. Malonyl-CoA + a holo-[acyl-carrier protein] => Coenzyme A + a malonyl-[acp]; catalyst: malonyl-CoA-ACP transacylase (fabD)

Proteins:
Acetyl-coenzyme A carboxylase carboxyl transferase subunit alpha (accA, P0ABD5); Acetyl-coenzyme A carboxylase carboxyl transferase subunit beta (accD, P0A9Q5); Biotin carboxylase (accC, P24182); Biotin carboxyl carrier protein of acetyl-CoA carboxylase (accB, P0ABD8); Malonyl CoA-acyl carrier protein transacylase (fabD, P0AAI9); 3-oxoacyl-[acyl-carrier-protein] synthase 3 (fabH, P0A6R0); 3-oxoacyl-[acyl-carrier-protein] reductase (fabG, P0AEK2); 3-hydroxydecanoyl-[acyl-carrier-protein] dehydratase (fabA, P0A6Q3); (3R)-hydroxymyristoyl-[acyl-carrier-protein] dehydratase (fabZ, P0A6Q6); Enoyl-[acyl-carrier-protein] reductase [NADH] (fabI, P0AEK4); 3-oxoacyl-[acyl-carrier-protein] synthase 1 (fabB, P0A953); 3-oxoacyl-[acyl-carrier-protein] synthase 2 (fabF, P0AAI5)

Compounds and other labels in the diagram:
(3R)-3-Hydroxyacyl-[acyl-carrier protein] ; 2,3,4-saturated fatty acyl-[acp] ; 3-Oxoacyl-[acyl-carrier protein]; acetoacetyl-[acp]; Acetyl-CoA; a holo-[acyl-carrier protein]; a malonyl-[acp]; Fatty acid; Malonyl-CoA; NAD; NADH; NADP; NADPH; trans-2-enoyl-[acyl-carrier protein]

Summary:
The fatty acid elongation pathway shows an elongation cycle of an acyl-ACP chain by adding two carbons. Acetoacetyl-acp is produced from interaction of 3-oxoacyl-acp synthase 3 with malonyl-acp and Acetyl-CoA, and then Acetoacetyl-acp produce a 3-oxoacyl acp spontaneously. 3-oxoacyl acp will undergo the cycles of the elongation. The first step is converting the oxoacyl acp into a (3R) 3-hydroxyacyl(acp) through a 3-oxoacyl[acp] reductase.This second step converts the hydroxyacyl into a trans 2 enoyl acp through a protein complex conformed of a hydroxomyristoyl dehydratase and a hydroxydecanoyl dehydratase. The third step can be reached through two different reactions with a enoyl-acp reductase, involving NADPH or NADH. This leads to the production of a 2,3,4-saturated fatty acyl acp. For the final step the 2,3,4 fatty acyl acp is turned into a oxoacyl acp through a 3-oxoacyl acp synthase protein complex. The products of multiple of the elongation cycle are phospholipids, lipoproteins (saturated fatty acids), lauric and other fatty acid-containing compounds.

References:
PMID 1355089, PMID 9339543, PMID 9278503, PMID 3040739, PMID 3040734, PMID 9205837, PMID 1682920, PMID 1370469, PMID 2660106, PMID 2575489, PMID 1339356, PMID 1314802, PMID 7700236, PMID 1551888, PMID 16738553, PMID 14996818, PMID 1556094, PMID 8905232, PMID 2832401, PMID 1505031, PMID 3277952

Pathway: Fatty Acid Elongation (Saturated) (SMP0392818)